Strigolactone-mediated axillary bud dormancy and suppression of tillering

Organism: Brassica napus
Source: Plant Reactome R-BNA-9924511; GO: gravitropism (GO:0009630)

Inferred computationally, by protein orthology, from the curated rice pathway; names of forms and residue numbers follow that pathway's proteins.

Parent pathway: Shoot gravitropism: development, growth, and architecture of shoot in response to gravity

Steps (the source gives no order; links and order are inferred where one step's product is used by another):

Reaction 1: HOX12/OsGT1 transcription in seedling
Outputs: Homologues of HOX12/ OsGT1
Location: nucleoplasm
Where:
  Homologues of HOX12/ OsGT1 = any of HOX12/ OsGT1 (LOC106349981), HOX12/ OsGT1 (GSBRNA2T00044984001), HOX12/ OsGT1 (LOC106409685), HOX12/ OsGT1 (LOC125581605), HOX12/ OsGT1 (GSBRNA2T00046175001), HOX12/ OsGT1 (LOC106384669), HOX12/ OsGT1 (LOC106369808), HOX12/ OsGT1 (LOC106359952), HOX12/ OsGT1 (LOC125587786), HOX12/ OsGT1 (LOC125580523), HOX12/ OsGT1 (LOC106364156), HOX12/ OsGT1 (LOC111211828), HOX12/ OsGT1 (LOC106405107)
Leads to: step 2

Reaction 2: Expression of EUI1
Outputs: Homologues of CYP714D1/EUI1
Location: endoplasmic reticulum membrane
Activated by: Homologues of HOX12/ OsGT1 [nucleoplasm]
Where:
  Homologues of CYP714D1/EUI1 = any of CYP714D1/EUI1 (GSBRNA2T00147587001), CYP714D1/EUI1 (LOC106407323)
Leads to: step 3

Reaction 3: deactivation (epoxydation) of GA4 by EUI1
GA4 [cytosol] -> 16alpha,17-epoxy GA4
Catalyst: Homologues of CYP714D1/EUI1 [endoplasmic reticulum membrane], monooxygenase activity
Where:
  GA4 = gibberellin A4

Reaction 4: Transcription of DWARF 14 (D14)
Outputs: Homologues of DWARF14 (D14)
Location: nucleoplasm
Inhibitors (-): Homologues of OsMADS57
Where:
  Homologues of DWARF14 (D14) = any of LOC106435377, LOC125587890
  Homologues of OsMADS57 = any of OsMADS57 (GSBRNA2T00144676001), OsMADS57 (GSBRNA2T00089502001)

Reaction 5: Expression of DWARF3
Outputs: LOC106361766
Location: nucleoplasm
Leads on, in another pathway, to: DWARF3 (D3) [nucleoplasm]->D53/D3 complex [nucleoplasm] (in Strigolactone signaling)

Reaction 6: Positive regulation of ABA biosynthesis enzyme NCED1
Outputs: Homologues of NCED1
Location: plastid
Where:
  Homologues of NCED1 = any of NCED1 (LOC106422225), NCED1 (LOC106377068), NCED1 (LOC125610300)

Participating genes (23): GSBRNA2T00044984001, GSBRNA2T00046175001, GSBRNA2T00089502001, GSBRNA2T00144676001, GSBRNA2T00147587001, LOC106349981, LOC106359952, LOC106361766, LOC106364156, LOC106369808, LOC106377068, LOC106384669, LOC106405107, LOC106407323, LOC106409685, LOC106422225, LOC106435377, LOC111211828, LOC125580523, LOC125581605, LOC125587786, LOC125587890, LOC125610300